Insulin signaling pathway - Gavialis gangeticus (Gharial)
KEGG pathway ggn04910
Organism: Gavialis gangeticus (Gharial) (Eukaryotes > Animals > Reptiles > Crocodylia)
Projected from a reference pathway through KEGG orthologs, so not all of it need apply to this organism.
Class: Organismal Systems > Endocrine system

Interactions and regulation (reference wiring, genes placed by orthology):
INS activates INSR.
INSR activates IRS1/IRS4/IRS2 by phosphorylation.
IRS1/IRS4/IRS2 activates PIK3CA group (PIK3CA, PIK3CB, PIK3CD, PIK3R3, PIK3R2, PIK3R1).
PIK3CA group activates PRKCZ and PDPK1 via Phosphatidylinositol-3,4,5-trisphosphate.
PDPK1 activates AKT1/AKT3 by phosphorylation.
PDPK1 activates PRKCZ by phosphorylation.
AKT1/AKT3 activates PDE3B by phosphorylation.
AKT1/AKT3 inhibits GSK3B by phosphorylation.
AKT1/AKT3 acts indirectly on PPP1CC group (PPP1CC, PPP1CB, PPP1R3C, PPP1R3D, PPP1R3A, PPP1R3B).
GSK3B inhibits GYS2 by phosphorylation.
GYS2 activates Starch.
PPP1CC group inhibits PHKG1 group (PHKG1, CALML4, CALML6, CALM2, CALM1, PHKB, PHKA2, 109292272 [CALM], 109300516 [PHKA_B]) by dephosphorylation.
PPP1CC group activates GYS2 by dephosphorylation.
PHKG1 group activates PYGB/PYGL by phosphorylation.
PYGB/PYGL inhibits Starch.
PDE3B inhibits 3',5'-Cyclic AMP.
3',5'-Cyclic AMP activates PRKACB group (PRKACB, PRKAR2A, PRKAR2B, PRKAR1B, PRKAR1A).

Genes:
INS (109299505): insulin [K04526]
INSR (109295003): insulin receptor [K04527; EC 2.7.10.1]
IRS1 (109288184): insulin receptor substrate 1 [K16172]
IRS4 (109300745): insulin receptor substrate 4 [K07187]
IRS2 (109303148): insulin receptor substrate 2 isoform X1 [K07187]
PIK3R3 (109286709): phosphatidylinositol 3-kinase regulatory subunit gamma isoform X1 [K02649]
PIK3R2 (109294997): phosphatidylinositol 3-kinase regulatory subunit beta [K02649]
PIK3R1 (109297752): phosphatidylinositol 3-kinase regulatory subunit alpha isoform X1 [K02649]
PIK3CA (109288005): phosphatidylinositol 4,5-bisphosphate 3-kinase catalytic subunit alpha isoform [K00922; EC 2.7.1.153]
PIK3CB (109288217): phosphatidylinositol 4,5-bisphosphate 3-kinase catalytic subunit beta isoform isoform X1 [K00922; EC 2.7.1.153]
PIK3CD (109293698): phosphatidylinositol 4,5-bisphosphate 3-kinase catalytic subunit delta isoform isoform X1 [K00922; EC 2.7.1.153]
PDPK1 (109294444): 3-phosphoinositide-dependent protein kinase 1 isoform X1 [K06276; EC 2.7.11.1]
AKT1 (109298405): RAC-alpha serine/threonine-protein kinase [K04456; EC 2.7.11.1]
AKT3 (109304565): RAC-gamma serine/threonine-protein kinase [K04456; EC 2.7.11.1]
GSK3B (109304193): glycogen synthase kinase-3 beta [K03083; EC 2.7.11.26]
GYS2 (109296304): glycogen [starch] synthase, liver isoform X1 [K00693; EC 2.4.1.11]
PPP1CC (109290573): serine/threonine-protein phosphatase PP1-gamma catalytic subunit [K06269; EC 3.1.3.16]
PPP1CB (109304465): serine/threonine-protein phosphatase PP1-beta catalytic subunit [K06269; EC 3.1.3.16]
PPP1R3C (109287487): protein phosphatase 1 regulatory subunit 3C [K07189]
PPP1R3D (109292368): protein phosphatase 1 regulatory subunit 3D [K07189]
PPP1R3A (109295613): protein phosphatase 1 regulatory subunit 3A [K07189]
PPP1R3B (109301263): protein phosphatase 1 regulatory subunit 3B isoform X1 [K07189]
PHKG1 (109293440): phosphorylase b kinase gamma catalytic chain, skeletal muscle/heart isoform [K00871; EC 2.7.11.19]
PHKB (109289576): phosphorylase b kinase regulatory subunit beta isoform X1 [K07190]
109300516: phosphorylase b kinase regulatory subunit alpha, skeletal muscle isoform-like [K07190]
PHKA2 (109302897): phosphorylase b kinase regulatory subunit alpha, liver isoform isoform X1 [K07190]
CALML4 (109288417): calmodulin-like protein 4 isoform X1 [K02183]
109292272: calmodulin, striated muscle-like [K02183]
CALML6 (109293892): calmodulin-like protein 6 isoform X1 [K02183]
CALM2 (109296759): calmodulin [K02183]
CALM1 (109298531): calmodulin [K02183]
PYGB (109296674): glycogen phosphorylase, brain form [K00688; EC 2.4.1.1]
PYGL (109298321): glycogen phosphorylase, liver form [K00688; EC 2.4.1.1]
PDE3B (109299110): cGMP-inhibited 3',5'-cyclic phosphodiesterase [K13296; EC 3.1.4.17]
PRKACB (109286784): cAMP-dependent protein kinase catalytic subunit beta isoform X1 [K04345; EC 2.7.11.11]
PRKAR2A (109289016): cAMP-dependent protein kinase type II-alpha regulatory subunit [K04739]
PRKAR2B (109292136): cAMP-dependent protein kinase type II-beta regulatory subunit isoform X1 [K04739]
PRKAR1B (109294507): cAMP-dependent protein kinase type I-beta regulatory subunit [K04739]
PRKAR1A (109296801): cAMP-dependent protein kinase type I-alpha regulatory subunit isoform X1 [K04739]
PRKCZ (109293644): protein kinase [K18952; EC 2.7.11.13]
